# Phytohormone action > signalling peptides > CRP (cysteine-rich-peptide) category > EC1-peptide activity > EC1-precursor polypeptide

Organism: Zostera marina
Source: MapMan bin assignment (PLAZA 5.0)

Genes assigned to this bin (2):
- Zosma04g15820
- Zosma02g11400

Identifier: 11.10.2.5.1
Parent bin: Phytohormone action > signalling peptides > CRP (cysteine-rich-peptide) category > EC1-peptide activity
